One subsystem of Gut microbiome atlas model msp_1667, a genome-scale metabolic model of unclassified Christensenellaceae-Catabacteriaceae (metagenomic species pangenome msp_1667): 18 reactions.
The model file names no subsystems; reactions are grouped by the subsystem or pathway that their identifiers have in BiGG, VMH, KEGG or MetaCyc, so a group may be only a fragment of its pathway.

reaction | equation | compartment | EC | gene rule | PMID
ATP:oxaloacetate carboxy-lyase (transphosphorylating) | ATP + Oxaloacetate + H+ -> ADP + CO2 + Phosphoenolpyruvate | cytosol | 4.1.1.49 | - | -
ATP:pyruvate O2-phosphotransferase | ADP + Phosphoenolpyruvate -> ATP + Pyruvate | cytosol | 2.7.1.40 | - | -
(S)-Lactate:NAD+ oxidoreductase | NADH + Pyruvate + H+ -> NAD + L-Lactate | cytosol | 1.1.1.27 | - | -
pyruvate:ferredoxin 2-oxidoreductase (CoA-acetylating) | CoA + Pyruvate + 2 Oxidizedferredoxin -> CO2 + Acetyl-CoA + 2 H+ + 2 Reducedferredoxin | cytosol | 1.2.7.1 | - | -
acetyl-CoA:enzyme N6-(dihydrolipoyl)lysine S-acetyltransferase | Acetyl-CoA + Dihydrolipoamide <-> CoA + S-Acetyldihydrolipoamide | cytosol | 2.3.1.12 | - | -
Ethanol:NADP+ oxidoreductase | NADP + Ethanol <-> NADPH + H+ + Acetaldehyde | cytosol | 1.1.1.2, 1.1.1.71 | - | -
Acetaldehyde:NAD+ oxidoreductase | H2O + NAD + Acetaldehyde -> NADH + Acetate + 2 H+ | cytosol | 1.2.1.3, 1.2.1.5 | - | -
Acetate:CoA ligase (AMP-forming) | ATP + CoA + Acetate + H+ -> PPi + AMP + Acetyl-CoA | cytosol | 6.2.1.1 | - | -
Ethanol:NAD+ oxidoreductase | NAD + Ethanol <-> NADH + H+ + Acetaldehyde | cytosol | 1.1.1.1, 1.1.1.71 | - | -
alpha-D-Glucose 1-phosphate 1,6-phosphomutase | Glucose-1-phosphate <-> D-glucose-6-phosphate | cytosol | 5.4.2.2, 5.4.2.5 | - | -
D-Glyceraldehyde-3-phosphate ketol-isomerase | Glyceraldehyde3-phosphate <-> Glycerone-phosphate | cytosol | 5.3.1.1 | - | -
D-Glyceraldehyde-3-phosphate:NAD+ oxidoreductase(phosphorylating) | NAD + Phosphate + Glyceraldehyde3-phosphate <-> NADH + 1,3-Bisphospho-D-glycerate | cytosol | 1.2.1.12, 1.2.1.13, 1.2.1.59 | - | -
ATP:3-phospho-D-glycerate 1-phosphotransferase | ADP + 1,3-Bisphospho-D-glycerate -> ATP + H+ + 3-Phosphoglycerate | cytosol | 2.7.2.3 | - | -
alpha-D-Glucose 1-epimerase | D-Glucose <-> beta-D-Glucose | cytosol | 5.1.3.3 | - | -
ATP:D-glucose 6-phosphotransferase | ATP + beta-D-Glucose -> ADP + beta-D-Glucose 6-phosphate | cytosol | 2.7.1.1, 2.7.1.2 | - | -
beta-D-Glucose 6-phosphate ketol-isomerase | beta-D-Glucose 6-phosphate <-> D-fructose-6-phosphate | cytosol | 5.3.1.9 | - | -
Arbutin 6-phosphate glucohydrolase | H2O + Arbutin-6P -> Quinol + beta-D-Glucose 6-phosphate | cytosol | 3.2.1.86 | - | -
Salicin 6-phosphate glucohydrolase | H2O + Salicin-6P -> beta-D-Glucose 6-phosphate + Saligenin | cytosol | 3.2.1.86 | - | -

Subsystem: Glycolysis / Gluconeogenesis